Ligand: TAFA4
Organism: Pan troglodytes

Receptors in cell-cell communication lists:
1. FPR1 (N-formyl peptide receptor 1 (Fragment)): listed by ConnectomeDB2025; inferred from the human pair; PMID 25109685
2. NRXN1: listed by ConnectomeDB2025; inferred from the human pair; PMID 32706374